# Multi-process regulation > phosphatidylinositol and inositol phosphate system > degradation > phosphoinositide 3-phosphatase (PTEN)

Organism: Cucumis sativus
Source: MapMan bin assignment (MapMan store resource 536)

Genes assigned to this bin (3):
- csav3_7g008330
- csav3_6g043500
- csav3_3g041100

Identifier: 27.6.2.4
Parent bin: Multi-process regulation > phosphatidylinositol and inositol phosphate system > degradation
